Organism: Wigglesworthia glossinidia endosymbiont of Glossina brevipalpis. Proteins placed by automatic annotation (unreviewed entries).

Sub-pathway: XMP from IMP
Step 1 of 1: IMP dehydrogenase (EC 1.1.1.205). Genes: guaB (Q8D1V1)
  IMP + NAD(+) + H2O = XMP + NADH + H(+) [RHEA:11708]

Pathway: XMP biosynthesis via de novo pathway (purine metabolism) in Wigglesworthia glossinidia endosymbiont of Glossina brevipalpis.
